Pentose phosphate pathway in Methylobrevis pamukkalensis

Class: Carbohydrate degradation. Proteins placed by automatic annotation (unreviewed entries).

Sub-pathway: D-ribose 5-phosphate from D-ribulose 5-phosphate (non-oxidative stage)
Step 1 of 1: ribose-5-phosphate isomerase (EC 5.3.1.6). Genes: rpiA (A6302_02069, A0A1E3H504)
  aldehydo-D-ribose 5-phosphate = D-ribulose 5-phosphate [RHEA:14657]

Sub-pathway: D-glyceraldehyde 3-phosphate and beta-D-fructose 6-phosphate from D-ribose 5-phosphate and D-xylulose 5-phosphate (non-oxidative stage)
Step 2 of 3: transaldolase (EC 2.2.1.2). Genes: talB (A6302_01344, A0A1E3H4Q6)
  D-sedoheptulose 7-phosphate + D-glyceraldehyde 3-phosphate = D-erythrose 4-phosphate + beta-D-fructose 6-phosphate [RHEA:17053]

Sub-pathway: D-ribulose 5-phosphate from D-glucose 6-phosphate (oxidative stage)
Step 1 of 3: glucose-6-phosphate dehydrogenase (NADP(+)) (EC 1.1.1.49); glucose-6-phosphate dehydrogenase [NAD(P)(+)] (EC 1.1.1.363). Genes: zwf (A6302_01200, A0A1E3H515)
  D-glucose 6-phosphate + NADP(+) = 6-phospho-D-glucono-1,5-lactone + NADPH + H(+) [RHEA:15841]

Not placed at a step:
Other members. Genes: gnd (A6302_01297, A0A1E3H5B6)
